Reactions with no subsystem in Komagataella phaffii GS115 (part 2 of 20)
Subsystem of ecModel_batch_improved (Yeast-Species-GEMs, ec_Komagataella_pastoris_GEM), a genome-scale metabolic model of Komagataella phaffii GS115. It holds 3663 reactions and 706 genes.

- hydrogen sulfide [cytoplasm] => hydrogen sulfide [mitochondrion]. hydrogen sulfide transport, no gene assigned. NOTES: added after Gapfilling (PR #185); MNXR100494
- O-acetyl-L-serine + hydrogen sulfide => acetate + L-cysteine in the mitochondrion. O3-acetyl-L-serine:hydrogen-sulfide 2-amino-2-carboxyethyltransferase; O3-acetyl-L-serine acetate-lyase (adding hydrogen sulfide) (EC 2.5.1.47), encoded by PAS_chr1-3_0273. NOTES: added after new annotation (PR #142)
- acetate + L-cysteine => O-acetyl-L-serine + hydrogen sulfide in the mitochondrion. O3-acetyl-L-serine:hydrogen-sulfide 2-amino-2-carboxyethyltransferase; O3-acetyl-L-serine acetate-lyase (adding hydrogen sulfide) (reversible) (EC 2.5.1.47), encoded by PAS_chr1-3_0273. NOTES: added after new annotation (PR #142)
- O-acetyl-L-serine [mitochondrion] => O-acetyl-L-serine [cytoplasm]. O-acetyl-L-serine transport (reversible), no gene assigned. NOTES: added after Gapfilling (PR #185); MNXR95416
- O-acetyl-L-serine [cytoplasm] => O-acetyl-L-serine [mitochondrion]. O-acetyl-L-serine transport, no gene assigned. NOTES: added after Gapfilling (PR #185); MNXR95416
- hydrogen sulfide [mitochondrion] => hydrogen sulfide [cytoplasm]. hydrogen sulfide transport (reversible), no gene assigned. NOTES: added after Gapfilling (PR #185); MNXR100494
- (sulfur carrier)-H [mitochondrion] + L-cysteine [mitochondrion] + 0.00027503 prot_C4R3C8 [cytoplasm] => L-alanine [mitochondrion] + (sulfur carrier)-SH [mitochondrion]. L-cysteine:sulfur-acceptor sulfurtransferase (No1), encoded by PAS_chr3_0037.
- L-alanine [mitochondrion] => L-alanine [cytoplasm]. L-alanine transport, no gene assigned.
- L-alanine + pimeloyl-CoA => 8-amino-7-oxononanoate + CO2 + CoA + 4 H+ in the cytoplasm. 8-amino-7-oxononanoate synthase, no gene assigned.
- H+ [cytoplasm] + L-alanine [cytoplasm] => H+ [vacuole] + L-alanine [vacuole]. L-alanine transport in via proton symport, no gene assigned. NOTES: added after the Biolog update (PR #149); rhea:29443;L-alanine_N Source
- L-alanine + L-glycine => H2O + Ala-Gly in the vacuole. Vacuolar aminopeptidase 1 (EC 3.4.11.22) (Aminopeptidase yscI) (Leucine aminopeptidase IV) (LAPIV) (Lysosomal aminopeptidase III) (Polypeptidase) (Vacuolar aminopeptidase I) (reversible), encoded by PAS_chr3_0803. NOTES: added after new annotation (PR #142)
- H2O + Ala-Gly => L-alanine + L-glycine in the vacuole. Vacuolar aminopeptidase 1 (EC 3.4.11.22) (Aminopeptidase yscI) (Leucine aminopeptidase IV) (LAPIV) (Lysosomal aminopeptidase III) (Polypeptidase) (Vacuolar aminopeptidase I), encoded by PAS_chr3_0803. NOTES: added after new annotation (PR #142)
- L-leucine + L-alanine => H2O + Ala-Leu in the vacuole. Vacuolar aminopeptidase 1 (EC 3.4.11.22) (Aminopeptidase yscI) (Leucine aminopeptidase IV) (LAPIV) (Lysosomal aminopeptidase III) (Polypeptidase) (Vacuolar aminopeptidase I) (reversible), encoded by PAS_chr3_0803. NOTES: added after new annotation (PR #142)
- H2O + Ala-Leu => L-leucine + L-alanine in the vacuole. Vacuolar aminopeptidase 1 (EC 3.4.11.22) (Aminopeptidase yscI) (Leucine aminopeptidase IV) (LAPIV) (Lysosomal aminopeptidase III) (Polypeptidase) (Vacuolar aminopeptidase I), encoded by PAS_chr3_0803. NOTES: added after new annotation (PR #142)
- H+ [vacuole] + L-alanine [vacuole] => H+ [cytoplasm] + L-alanine [cytoplasm]. L-alanine transport in via proton symport (reversible), no gene assigned. NOTES: added after the Biolog update (PR #149); rhea:29443;L-alanine_N Source
- H+ [cytoplasm] + L-alanine [cytoplasm] => H+ [extracellular] + L-alanine [extracellular]. L-alanine transport (reversible), encoded by PAS_chr2-1_0659 or PAS_chr1-1_0030 or PAS_chr4_0287 or PAS_chr1-1_0203 or PAS_chr3_0182 or PAS_chr2-1_0129.
- H+ [extracellular] + L-alanine [extracellular] => H+ [cytoplasm] + L-alanine [cytoplasm]. L-alanine transport, encoded by PAS_chr2-1_0659 or PAS_chr1-1_0030 or PAS_chr4_0287 or PAS_chr1-1_0203 or PAS_chr3_0182 or PAS_chr2-1_0129.
- L-methionine + L-alanine => pmet_r_4156_REV in the vacuole. Methionine aminopeptidase 2 (MAP 2) (MetAP 2) (EC 3.4.11.18) (Peptidase M) (reversible) (arm), encoded by PAS_chr2-2_0463 or PAS_chr3_0388.
- 1.8323e-07 prot_C4R2P4 [cytoplasm] + pmet_r_4156_REV [vacuole] => H2O [vacuole] + Met-Ala [vacuole]. Methionine aminopeptidase 2 (MAP 2) (MetAP 2) (EC 3.4.11.18) (Peptidase M) (reversible) (No1), encoded by PAS_chr2-2_0463.
- H+ [vacuole] + Met-Ala [vacuole] => H+ [cytoplasm] + Met-Ala [cytoplasm]. Met-Ala transport via proton symport (cytosol to vacuole) (reversible), no gene assigned. NOTES: added after the Biolog update (PR #149); Met-Ala_N Source
- H+ [cytoplasm] + Met-Ala [cytoplasm] => H+ [vacuole] + Met-Ala [vacuole]. Met-Ala transport via proton symport (cytosol to vacuole), no gene assigned. NOTES: added after the Biolog update (PR #149); Met-Ala_N Source
- H2O + Met-Ala => pmet_r_4156 in the vacuole. Methionine aminopeptidase 2 (MAP 2) (MetAP 2) (EC 3.4.11.18) (Peptidase M) (arm), encoded by PAS_chr2-2_0463 or PAS_chr3_0388.
- pmet_r_4156 [vacuole] + 1.8323e-07 prot_C4R2P4 [cytoplasm] => L-methionine [vacuole] + L-alanine [vacuole]. Methionine aminopeptidase 2 (MAP 2) (MetAP 2) (EC 3.4.11.18) (Peptidase M) (No1), encoded by PAS_chr2-2_0463.
- L-methionine [vacuole] => L-methionine [cytoplasm]. L-methionine transport, vacuoluar (reversible), no gene assigned. NOTES: added after the Biolog update (PR #149); L-methionine_N Source
- H2O + L-methionine + TRX1 disulphide => TRX1 + L-Methionine S-oxide in the cytoplasm. L-methionine:oxidized-thioredoxin S-oxidoreductase (EC 1.8.4.14), encoded by PAS_chr3_0404. NOTES: added after new annotation (PR #142)
- hydrogen peroxide + TRX1 => 2 H2O + TRX1 disulphide in the cytoplasm. hydrogen peroxide reductase (thioredoxin) (EC 1.11.1.15), encoded by PAS_chr2-2_0220 and PAS_chr4_0284.
- TRX1 disulphide [cytoplasm] => TRX1 disulphide [peroxisome]. oxidized thioredoxin transport, no gene assigned.
- TRX1 disulphide [peroxisome] => TRX1 disulphide [cytoplasm]. oxidized thioredoxin transport (reversible), no gene assigned.
- TRX1 disulphide [cytoplasm] => TRX1 disulphide [nucleus]. TRX1 disulphide transport, no gene assigned. NOTES: added after Gapfilling (PR #185); MNXR104921
- TRX1 disulphide [nucleus] => TRX1 disulphide [cytoplasm]. TRX1 disulphide transport (reversible), no gene assigned. NOTES: added after Gapfilling (PR #185); MNXR104921
- H2O + L-methionine + TRX1 disulphide + 3.3069e-06 prot_C4R9G5 => TRX1 + L-methionine (S)-S-oxide in the cytoplasm. L-methionine:thioredoxin-disulfide S-oxidoreductase (No1), encoded by PAS_c157_0002.
- ATP + TRX1 => dATP + H2O + TRX1 disulphide in the cytoplasm. ribonucleoside-triphosphate reductase (ATP), encoded by PAS_chr4_0284.
- dATP + H+ + H2O => ammonium + dITP in the cytoplasm. dATP deamination, no gene assigned.
- dATP + H2O + 1.8057e-09 prot_C4QX78 => dADP + H+ + phosphate in the cytoplasm. Endopolyphosphatase (EC 3.6.1.10) (Deoxyadenosine triphosphate phosphohydrolase) (dATP phosphohydrolase) (EC 3.6.1.-) (Exopolyphosphatase) (EC 3.6.1.11) (Phosphate metabolism protein 5) (No1), encoded by PAS_chr1-4_0017.
- dADP [cytoplasm] => dADP [nucleus]. dADP transport, no gene assigned.
- dADP [nucleus] => dADP [cytoplasm]. dADP transport (reversible), no gene assigned.
- dADP + H+ + H2O => ammonium + dIDP in the cytoplasm. dADP deamination, no gene assigned.
- ADP + dADP + 3.5476e-07 prot_C4R0V0 => ATP + dAMP in the cytoplasm. deoxyadenylate kinase (reversible) (No1), encoded by PAS_chr2-1_0493.
- dAMP + H2O => 2'-deoxyadenosine + phosphate in the cytoplasm. 5'-nucleotidase (dAMP), encoded by PAS_chr2-1_0686.
- 0.0036 dAMP + 0.0024 dCMP + 0.0024 dGMP + 0.0036 dTMP => DNA in the cytoplasm. DNA pseudoreaction, no gene assigned.
- ATP + dAMP + 3.1584e-07 prot_C4R0V0 => ADP + dADP in the cytoplasm. deoxyadenylate kinase (No1), encoded by PAS_chr2-1_0493.
- CTP + TRX1 => dCTP + H2O + TRX1 disulphide in the cytoplasm. ribonucleoside-triphosphate reductase (CTP), encoded by PAS_chr4_0284.
- GTP + TRX1 => dGTP + H2O + TRX1 disulphide in the cytoplasm. ribonucleoside-triphosphate reductase (GTP), encoded by PAS_chr4_0284.
- dGTP + H2O => dGDP + H+ + phosphate in the cytoplasm. nucleoside-triphosphatase (dGTP), no gene assigned.
- dGDP [cytoplasm] => dGDP [nucleus]. dGDP transport, no gene assigned.
- dGDP [nucleus] => dGDP [cytoplasm]. dGDP transport (reversible), no gene assigned.
- dGDP + H2O => dGMP + H+ + phosphate in the cytoplasm. nucleoside-diphosphatase (dGDP), no gene assigned.
- dGMP + H2O => 2'-deoxyguanosine + phosphate in the cytoplasm. 5'-nucleotidase (dGMP), encoded by PAS_chr2-1_0686.
- UTP + TRX1 => dUTP + H2O + TRX1 disulphide in the cytoplasm. ribonucleoside-triphosphate reductase (UTP), encoded by PAS_chr4_0284.
- TRX1 [cytoplasm] => TRX1 [peroxisome]. reduced thioredoxin transport, no gene assigned.
- TRX1 [peroxisome] => TRX1 [cytoplasm]. reduced thioredoxin transport (reversible), no gene assigned.
- TRX1 + L-Methionine S-oxide => H2O + L-methionine + TRX1 disulphide in the cytoplasm. L-methionine:oxidized-thioredoxin S-oxidoreductase (reversible) (EC 1.8.4.14), encoded by PAS_chr3_0404. NOTES: added after new annotation (PR #142)
- L-methionine [cytoplasm] => L-methionine [vacuole]. L-methionine transport, vacuoluar, no gene assigned. NOTES: added after the Biolog update (PR #149); L-methionine_N Source
- H+ [cytoplasm] + L-methionine [cytoplasm] => H+ [extracellular] + L-methionine [extracellular]. L-methionine transport (reversible), encoded by PAS_chr3_0018 or PAS_chr1-1_0030 or PAS_chr1-1_0203 or PAS_chr2-1_0351 or PAS_chr1-1_0221.
- H+ [extracellular] + L-methionine [extracellular] => H+ [cytoplasm] + L-methionine [cytoplasm]. L-methionine transport, encoded by PAS_chr3_0018 or PAS_chr1-1_0030 or PAS_chr1-1_0203 or PAS_chr2-1_0351 or PAS_chr1-1_0221.
- acetate + L-methionine => H2O + N(alpha)-acetyl-L-methionine in the cytoplasm. N-Acyl-Aliphatic-L-Amino Acid Amidohydrolase (reversible) (EC 3.5.1.14), no gene assigned. NOTES: added after the Biolog update (PR #149); bigg:RE2640C;N(alpha)-acetyl-L-methionine_S Source
- H2O + N(alpha)-acetyl-L-methionine => acetate + L-methionine in the cytoplasm. N-Acyl-Aliphatic-L-Amino Acid Amidohydrolase (EC 3.5.1.14), no gene assigned. NOTES: added after the Biolog update (PR #149); bigg:RE2640C;N(alpha)-acetyl-L-methionine_S Source
- acetate [cytoplasm] => acetate [extracellular]. acetate transport, encoded by PAS_chr1-1_0158 or PAS_chr2-1_0874.
- acetate [extracellular] => acetate [cytoplasm]. acetate transport (reversible), encoded by PAS_chr1-1_0158 or PAS_chr2-1_0874.
- acetate [cytoplasm] => acetate [nucleus]. acetate transport, no gene assigned.
- acetate [nucleus] => acetate [cytoplasm]. acetate transport (reversible), no gene assigned.
- acetate + H+ + Hydroquinone => H2O + 4-hydroxyphenyl acetate in the cytoplasm. Carboxylic ester hydrolases (EC 3.1.1.-, 3.1.1.2), no gene assigned. NOTES: metabolites observed in metabolomics data (PR #156)
- acetate [cytoplasm] => acetate [endoplasmic reticulum]. acetate transport, no gene assigned. NOTES: added after Gapfilling (PR #185); MNXR95431
- acetate [endoplasmic reticulum] => acetate [cytoplasm]. acetate transport (reversible), no gene assigned. NOTES: added after Gapfilling (PR #185); MNXR95431
- acetate + ornithine => H2O + N(2)-acetyl-L-ornithine in the cytoplasm. N2-Acetyl-L-ornithine amidohydrolase (reversible) (EC 3.5.1.14, 3.5.1.16), encoded by PAS_chr1-1_0127.
- H2O + N(2)-acetyl-L-ornithine => acetate + ornithine in the cytoplasm. N2-Acetyl-L-ornithine amidohydrolase (EC 3.5.1.14, 3.5.1.16), encoded by PAS_chr1-1_0127.
- H+ [cytoplasm] + ornithine [cytoplasm] => H+ [extracellular] + ornithine [extracellular]. orntithine transport (reversible), encoded by PAS_chr1-4_0601 or PAS_chr1-1_0030 or PAS_chr1-1_0341 or PAS_chr1-1_0203.
- H+ [extracellular] + ornithine [extracellular] => H+ [cytoplasm] + ornithine [cytoplasm]. orntithine transport, encoded by PAS_chr1-4_0601 or PAS_chr1-1_0030 or PAS_chr1-1_0341 or PAS_chr1-1_0203.
- H+ [cytoplasm] + N(alpha)-acetyl-L-methionine [cytoplasm] => H+ [extracellular] + N(alpha)-acetyl-L-methionine [extracellular]. N-Acetylmethionine transport via proton symport (reversible), no gene assigned. NOTES: added after the Biolog update (PR #149); seed:rxn12570;N(alpha)-acetyl-L-methionine_S Source
- H+ [extracellular] + N(alpha)-acetyl-L-methionine [extracellular] => H+ [cytoplasm] + N(alpha)-acetyl-L-methionine [cytoplasm]. N-Acetylmethionine transport via proton symport, no gene assigned. NOTES: added after the Biolog update (PR #149); seed:rxn12570;N(alpha)-acetyl-L-methionine_S Source
- TRX1 + L-methionine (S)-S-oxide + 3.3069e-06 prot_C4R9G5 => H2O + L-methionine + TRX1 disulphide in the cytoplasm. L-methionine:thioredoxin-disulfide S-oxidoreductase (reversible) (No1), encoded by PAS_c157_0002.
- L-Methionine S-oxide [cytoplasm] => L-Methionine S-oxide [extracellular]. L-methionine S-oxide transport via diffusion (extracellular) (reversible), no gene assigned. NOTES: added after the Biolog update (PR #149); seed:rxn08915;L-Methionine S-oxide_S Source
- L-Methionine S-oxide [extracellular] => L-Methionine S-oxide [cytoplasm]. L-methionine S-oxide transport via diffusion (extracellular), no gene assigned. NOTES: added after the Biolog update (PR #149); seed:rxn08915;L-Methionine S-oxide_S Source
- pmet_r_4156 [vacuole] + 1.8323e-07 prot_C4R4E8 [cytoplasm] => L-methionine [vacuole] + L-alanine [vacuole]. Methionine aminopeptidase 2 (MAP 2) (MetAP 2) (EC 3.4.11.18) (Peptidase M) (No2), encoded by PAS_chr3_0388.
- H+ [cytoplasm] + Met-Ala [cytoplasm] => H+ [extracellular] + Met-Ala [extracellular]. Met-Ala transport via proton symport (extracellular to cytosol) (reversible), encoded by PAS_chr1-1_0287. NOTES: added after the Biolog update (PR #149); Met-Ala_N Source
- H+ [extracellular] + Met-Ala [extracellular] => H+ [cytoplasm] + Met-Ala [cytoplasm]. Met-Ala transport via proton symport (extracellular to cytosol), encoded by PAS_chr1-1_0287. NOTES: added after the Biolog update (PR #149); Met-Ala_N Source
- 1.8323e-07 prot_C4R4E8 [cytoplasm] + pmet_r_4156_REV [vacuole] => H2O [vacuole] + Met-Ala [vacuole]. Methionine aminopeptidase 2 (MAP 2) (MetAP 2) (EC 3.4.11.18) (Peptidase M) (reversible) (No2), encoded by PAS_chr3_0388.
- H+ [vacuole] + Ala-Leu [vacuole] => H+ [cytoplasm] + Ala-Leu [cytoplasm]. Ala-Leu transport via proton symport (cytosol to vacuole) (reversible), no gene assigned. NOTES: added after the Biolog update (PR #149); Ala-Leu_N Source
- H+ [cytoplasm] + Ala-Leu [cytoplasm] => H+ [vacuole] + Ala-Leu [vacuole]. Ala-Leu transport via proton symport (cytosol to vacuole), no gene assigned. NOTES: added after the Biolog update (PR #149); Ala-Leu_N Source
- H+ [cytoplasm] + Ala-Leu [cytoplasm] => H+ [extracellular] + Ala-Leu [extracellular]. Ala-Leu transport via proton symport (extracellular to cytosol) (reversible), encoded by PAS_chr1-1_0287. NOTES: added after the Biolog update (PR #149); Ala-Leu_N Source
- H+ [extracellular] + Ala-Leu [extracellular] => H+ [cytoplasm] + Ala-Leu [cytoplasm]. Ala-Leu transport via proton symport (extracellular to cytosol), encoded by PAS_chr1-1_0287. NOTES: added after the Biolog update (PR #149); Ala-Leu_N Source
- H+ [vacuole] + L-glycine [vacuole] => H+ [cytoplasm] + L-glycine [cytoplasm]. Glycine transport (vacuole) (reversible), no gene assigned. NOTES: added after the Biolog update (PR #149); rhea:28899;L-glycine_N Source
- L-glycine [cytoplasm] => L-glycine [mitochondrion]. glycine transport, encoded by PAS_chr4_0049.
- L-glycine [mitochondrion] => L-glycine [cytoplasm]. glycine transport (reversible), encoded by PAS_chr4_0049.
- H+ + L-cysteine + L-glycine + O-acetyl-L-homoserine + ribose-5-phosphate => 4-methyl-5-(2-phosphonooxyethyl)thiazole + acetate + ammonium + CO2 + gamma-aminobutyrate + 3 H2O + pyruvate in the cytoplasm. thiazole phosphate synthesis (ribose 5-phosphate), no gene assigned.
- D-xylulose 5-phosphate + H+ + L-cysteine + L-glycine + O-acetyl-L-homoserine => 4-methyl-5-(2-phosphonooxyethyl)thiazole + acetate + ammonium + CO2 + gamma-aminobutyrate + 3 H2O + pyruvate in the cytoplasm. thiazole phosphate synthesis (xylulose 5-phosphate), no gene assigned.
- L-glycine + NAD + Sulfur donor => 3 H2O + nicotinamide + ADP-5-ethyl-4-methylthiazole-2-carboxylate in the cytoplasm. Thiamine thiazole synthase (Thiazole biosynthetic enzyme), encoded by PAS_chr3_0649. NOTES: added after new annotation (PR #142)
- nicotinamide [cytoplasm] => nicotinamide [nucleus]. nicotinamide diffusion, no gene assigned.
- nicotinamide [nucleus] => nicotinamide [cytoplasm]. nicotinamide diffusion (reversible), no gene assigned.
- 3 H2O + nicotinamide + ADP-5-ethyl-4-methylthiazole-2-carboxylate => L-glycine + NAD + Sulfur donor in the cytoplasm. Thiamine thiazole synthase (Thiazole biosynthetic enzyme) (reversible), encoded by PAS_chr3_0649. NOTES: added after new annotation (PR #142)
- H+ [cytoplasm] + L-glycine [cytoplasm] => H+ [vacuole] + L-glycine [vacuole]. Glycine transport (vacuole), no gene assigned. NOTES: added after the Biolog update (PR #149); rhea:28899;L-glycine_N Source
- H2O + L-glycine + oxygen => ammonium + glyoxylate + hydrogen peroxide in the cytoplasm. glycine:oxygen oxidoreductase (deaminating);Aminoacetic acid:oxygen oxidoreductase (deaminating) (EC 1.4.3.19, 1.4.3.3), encoded by PAS_chr3_0406 or PAS_chr3_1033.
- H+ [cytoplasm] + L-glycine [cytoplasm] => H+ [extracellular] + L-glycine [extracellular]. glycine transport (reversible), encoded by PAS_chr2-1_0659 or PAS_chr1-1_0030 or PAS_chr4_0287 or PAS_chr1-1_0203 or PAS_chr3_0182 or PAS_chr2-1_0129.
- H+ [extracellular] + L-glycine [extracellular] => H+ [cytoplasm] + L-glycine [cytoplasm]. glycine transport, encoded by PAS_chr2-1_0659 or PAS_chr1-1_0030 or PAS_chr4_0287 or PAS_chr1-1_0203 or PAS_chr3_0182 or PAS_chr2-1_0129.
- L-cysteine + L-glycine => H2O + L-cysteinylglycine in the cytoplasm. L-cysteinylglycine dipeptidase (reversible) (EC 3.4.13.-), encoded by PAS_chr1-3_0128. NOTES: added after new annotation (PR #142)
- H2O + L-cysteinylglycine => L-cysteine + L-glycine in the cytoplasm. L-cysteinylglycine dipeptidase (EC 3.4.13.-), encoded by PAS_chr1-3_0128. NOTES: added after new annotation (PR #142)
- H+ [cytoplasm] + L-cysteine [cytoplasm] => H+ [extracellular] + L-cysteine [extracellular]. L-cystine transport (reversible), encoded by PAS_chr1-1_0030 or PAS_chr1-1_0203.
- H+ [extracellular] + L-cysteine [extracellular] => H+ [cytoplasm] + L-cysteine [cytoplasm]. L-cystine transport, encoded by PAS_chr1-1_0030 or PAS_chr1-1_0203.
- acetyl-CoA + L-cysteine => CoA + H+ + N-acetyl-L-cysteine in the cytoplasm. Amino-Acid N-Acetyltransferase (reversible), no gene assigned. NOTES: added after the Biolog update (PR #149); bigg:RE2223M;N-acetyl-L-cysteine_S Source
- CoA + H+ + N-acetyl-L-cysteine => acetyl-CoA + L-cysteine in the cytoplasm. Amino-Acid N-Acetyltransferase, no gene assigned. NOTES: added after the Biolog update (PR #149); bigg:RE2223M;N-acetyl-L-cysteine_S Source
- acetyl-CoA [cytoplasm] => acetyl-CoA [nucleus]. acetyl-CoA transport, no gene assigned.
- acetyl-CoA [nucleus] => acetyl-CoA [cytoplasm]. acetyl-CoA transport (reversible), no gene assigned.
- acetyl-CoA + spermine => CoA + H+ + N(1)-acetylspermine in the cytoplasm. diamine transaminase, encoded by PAS_chr1-3_0255.
- acetyl-CoA + spermidine => CoA + H+ + N(1)-acetylspermidine in the cytoplasm. spermidine acetyltransferase, no gene assigned.
- acetyl-CoA + L-serine + 6.1728e-08 prot_C4QV74 + 6.1728e-08 prot_C4QWX8 => CoA + O-acetyl-L-serine in the cytoplasm. serine O-acetyltransferase (No1), encoded by PAS_chr1-1_0374 and PAS_chr1-3_0090.
- L-cysteine + oxygen + 7.716e-05 prot_C4R260 => H+ + 3-sulfino-L-alanine in the cytoplasm. L-Cysteine:oxygen oxidoreductase (No1), encoded by PAS_chr2-2_0322.
- H2O + 3-sulfino-L-alanine => L-alanine + sulphite in the cytoplasm. 3-Sulfino-L-alanine 4-carboxy-lyase (EC 3.13.1.-), no gene assigned. NOTES: added after the Biolog update (PR #149); rhea:28278;3-sulfino-L-alanine_S Source
- H+ [cytoplasm] + 3-sulfino-L-alanine [cytoplasm] => H+ [extracellular] + 3-sulfino-L-alanine [extracellular]. 3-Sulfino-L-alanine transport via proton antiport (reversible), no gene assigned. NOTES: added after the Biolog update (PR #149); seed:rxn12567;3-sulfino-L-alanine_S Source
- H+ [extracellular] + 3-sulfino-L-alanine [extracellular] => H+ [cytoplasm] + 3-sulfino-L-alanine [cytoplasm]. 3-Sulfino-L-alanine transport via proton antiport, no gene assigned. NOTES: added after the Biolog update (PR #149); seed:rxn12567;3-sulfino-L-alanine_S Source
- H+ [cytoplasm] + N-acetyl-L-cysteine [cytoplasm] => H+ [extracellular] + N-acetyl-L-cysteine [extracellular]. Acetylcysteine transport via proton symport (reversible), no gene assigned. NOTES: added after the Biolog update (PR #149); seed:rxn12528;N-acetyl-L-cysteine_S Source
- H+ [extracellular] + N-acetyl-L-cysteine [extracellular] => H+ [cytoplasm] + N-acetyl-L-cysteine [cytoplasm]. Acetylcysteine transport via proton symport, no gene assigned. NOTES: added after the Biolog update (PR #149); seed:rxn12528;N-acetyl-L-cysteine_S Source
- ATP [cytoplasm] + H2O [cytoplasm] + L-cysteine [extracellular] => ADP [cytoplasm] + H+ [cytoplasm] + L-cysteine [cytoplasm] + phosphate [cytoplasm]. MNXR97026 (EC 3.6.3.21), encoded by PAS_chr3_0858 or PAS_chr2-1_0050.
- L-glycine + S-Substituted L-cysteine => H2O + R-S-Cysteinylglycine in the cytoplasm. Cys-Gly metallodipeptidase DUG1 (EC 3.4.13.-) (Deficient in utilization of glutathione protein 1) (GSH degradosomal complex subunit DUG1) (reversible), encoded by PAS_chr1-3_0128. NOTES: added after new annotation (PR #142)
- H2O + R-S-Cysteinylglycine => L-glycine + S-Substituted L-cysteine in the cytoplasm. Cys-Gly metallodipeptidase DUG1 (EC 3.4.13.-) (Deficient in utilization of glutathione protein 1) (GSH degradosomal complex subunit DUG1), encoded by PAS_chr1-3_0128. NOTES: added after new annotation (PR #142)
- L-glycine + tRNA(Ala) => H2O + Glycyl-tRNA(Ala) in the cytoplasm. D-aminoacyl-tRNA deacylase (DTD) (EC 3.1.1.96) (D-tyrosyl-tRNA(Tyr) deacylase) (Gly-tRNA(Ala) deacylase) (EC 3.1.1.-) (reversible), encoded by PAS_chr1-4_0677. NOTES: added after new annotation (PR #142)
- H2O + Glycyl-tRNA(Ala) => L-glycine + tRNA(Ala) in the cytoplasm. D-aminoacyl-tRNA deacylase (DTD) (EC 3.1.1.96) (D-tyrosyl-tRNA(Tyr) deacylase) (Gly-tRNA(Ala) deacylase) (EC 3.1.1.-), encoded by PAS_chr1-4_0677. NOTES: added after new annotation (PR #142)
- H+ [cytoplasm] + L-cysteinylglycine [cytoplasm] => H+ [mitochondrion] + L-cysteinylglycine [mitochondrion]. L-cysteinylglycine transport, no gene assigned. NOTES: added after Gapfilling (PR #185); MNXR97002
- 2-oxoglutarate + L-cysteinylglycine => H2O + N-(4-oxoglutarate)-L-cysteinylglycine in the mitochondrion. Deaminated glutathione amidase (dGSH amidase) (EC 3.5.1.-) (Nitrilase homolog 1) (reversible), encoded by PAS_chr2-2_0070. NOTES: added after new annotation (PR #142)
- H2O + N-(4-oxoglutarate)-L-cysteinylglycine => 2-oxoglutarate + L-cysteinylglycine in the mitochondrion. Deaminated glutathione amidase (dGSH amidase) (EC 3.5.1.-) (Nitrilase homolog 1), encoded by PAS_chr2-2_0070. NOTES: added after new annotation (PR #142)
- H+ [mitochondrion] + L-cysteinylglycine [mitochondrion] => H+ [cytoplasm] + L-cysteinylglycine [cytoplasm]. L-cysteinylglycine transport (reversible), no gene assigned. NOTES: added after Gapfilling (PR #185); MNXR97002
- nicotinamide + S-adenosyl-L-methionine + 1.3623e-06 prot_C4R678 => 1-methylnicotinamide + S-adenosyl-L-homocysteine in the cytoplasm. nicotinamide N-methyltransferase (No1), encoded by PAS_chr3_1002.
- S-adenosyl-L-homocysteine [cytoplasm] => S-adenosyl-L-homocysteine [mitochondrion]. S-adenosyl-L-homocysteine transport, no gene assigned.
- S-adenosyl-L-homocysteine [mitochondrion] => S-adenosyl-L-homocysteine [cytoplasm]. S-adenosyl-L-homocysteine transport (reversible), no gene assigned.
- S-adenosyl-L-homocysteine [cytoplasm] => S-adenosyl-L-homocysteine [endoplasmic reticulum membrane]. S-adenosyl-L-homocysteine transport, cytoplasm-ER membrane, no gene assigned.
- S-adenosyl-L-homocysteine [endoplasmic reticulum membrane] => S-adenosyl-L-homocysteine [cytoplasm]. S-adenosyl-L-homocysteine transport, cytoplasm-ER membrane (reversible), no gene assigned.
- H+ + S-adenosyl-L-homocysteine + [cytochrome c]-N6-methyl-L-lysine => S-adenosyl-L-methionine + [cytochrome c]-L-lysine in the cytoplasm. Cytochrome c lysine N-methyltransferase 1 (EC 2.1.1.59) (reversible), encoded by PAS_chr1-1_0152. NOTES: added after new annotation (PR #142)
- (2R,3S)-3-isopropylmalate + S-adenosyl-L-methionine => 3-hydroxy-2-isopropyl-4-methoxy-4-oxobutanoate + S-adenosyl-L-homocysteine in the cytoplasm. 3-isopropylmalate 3-methyltransferase (EC 2.1.1.145), encoded by PAS_chr3_0330.
- H+ + S-adenosyl-L-homocysteine + anserine => S-adenosyl-L-methionine + carnosine in the cytoplasm. S-adenosyl-L-methionine:carnosine N-methyltransferase (reversible) (EC 2.1.1.22), encoded by PAS_chr4_0928. NOTES: added after new annotation (PR #142)
- L-histidine + S-adenosyl-L-methionine => H+ + N(pros)-methyl-L-histidine + S-adenosyl-L-homocysteine in the cytoplasm. hnRNP arginine N-methyltransferase (EC 2.1.1.-), encoded by PAS_chr1-3_0033.
- S-adenosyl-L-homocysteine + Protein C-terminal S-farnesyl-L-cysteine methyl ester + 0.00022222 prot_C4R3M3 => S-adenosyl-L-methionine + Protein C-terminal S-farnesyl-L-cysteine in the cytoplasm. S-Adenosyl-L-methionine:protein-C-terminal-S-farnesyl-L-cysteine O-methyltransferase (reversible) (No1), encoded by PAS_chr3_0130.
- S-adenosyl-L-methionine + trans-aconitate => (2E)-3-(methoxycarbonyl)pent-2-enedioic acid + S-adenosyl-L-homocysteine in the cytoplasm. trans-aconitate 3-methyltransferase (EC 2.1.1.145), encoded by PAS_chr3_0330.
- S-adenosyl-L-methionine [cytoplasm] => S-adenosyl-L-methionine [mitochondrion]. S-adenosyl-L-methionine transport, encoded by PAS_chr3_0036.
- S-adenosyl-L-methionine [mitochondrion] => S-adenosyl-L-methionine [cytoplasm]. S-adenosyl-L-methionine transport (reversible), encoded by PAS_chr3_0036.
- oxygen + S-adenosyl-L-methionine + zymosterol => ergosta-5,7,22,24(28)-tetraen-3beta-ol + H+ + 2 H2O + S-adenosyl-L-homocysteine in the cytoplasm. cholestenol delta-isomerase, lumped reaction, no gene assigned.
- ergosta-5,7,22,24(28)-tetraen-3beta-ol [cytoplasm] => ergosta-5,7,22,24(28)-tetraen-3beta-ol [endoplasmic reticulum]. ergosta-5,6,22,24,(28)-tetraen-3beta-ol transport, no gene assigned.
- ergosta-5,7,22,24(28)-tetraen-3beta-ol [endoplasmic reticulum] => ergosta-5,7,22,24(28)-tetraen-3beta-ol [cytoplasm]. ergosta-5,6,22,24,(28)-tetraen-3beta-ol transport (reversible), no gene assigned.
- ergosta-5,7,22,24(28)-tetraen-3beta-ol [cytoplasm] => ergosta-5,7,22,24(28)-tetraen-3beta-ol [extracellular]. ergosta-5,7,22,24(28)-tetraen-3beta-ol transport (reversible), no gene assigned.
- ergosta-5,7,22,24(28)-tetraen-3beta-ol [extracellular] => ergosta-5,7,22,24(28)-tetraen-3beta-ol [cytoplasm]. ergosta-5,7,22,24(28)-tetraen-3beta-ol transport, no gene assigned.
- S-adenosyl-L-methionine [cytoplasm] => S-adenosyl-L-methionine [endoplasmic reticulum membrane]. S-adenosyl-L-methionine transport, cytoplasm-ER membrane, no gene assigned.
- S-adenosyl-L-methionine [endoplasmic reticulum membrane] => S-adenosyl-L-methionine [cytoplasm]. S-adenosyl-L-methionine transport, cytoplasm-ER membrane (reversible), no gene assigned.
- S-adenosyl-L-methionine + [cytochrome c]-L-lysine => H+ + S-adenosyl-L-homocysteine + [cytochrome c]-N6-methyl-L-lysine in the cytoplasm. Cytochrome c lysine N-methyltransferase 1 (EC 2.1.1.59), encoded by PAS_chr1-1_0152. NOTES: added after new annotation (PR #142)
- S-adenosyl-L-methionine + carnosine => H+ + S-adenosyl-L-homocysteine + anserine in the cytoplasm. S-adenosyl-L-methionine:carnosine N-methyltransferase (EC 2.1.1.22), encoded by PAS_chr4_0928. NOTES: added after new annotation (PR #142)
- S-adenosyl-L-methionine [cytoplasm] => S-adenosyl-L-methionine [nucleus]. S-adenosyl-L-methionine transport, no gene assigned. NOTES: added after Gapfilling (PR #185); MNXR95809
- S-adenosyl-L-methionine [nucleus] => S-adenosyl-L-methionine [cytoplasm]. S-adenosyl-L-methionine transport (reversible), no gene assigned. NOTES: added after Gapfilling (PR #185); MNXR95809
- 2-(3-amino-3-carboxypropyl)-L-histidine + S-adenosyl-L-methionine + 1.3623e-06 prot_C4R138 => 2-[3-carboxy-3-(methylammonio)propyl]-L-histidine + H+ + S-adenosyl-L-homocysteine in the cytoplasm. diphthine synthase (No1), encoded by PAS_chr2-1_0577.
- S-adenosyl-L-methionine + Protein C-terminal S-farnesyl-L-cysteine + 0.00022222 prot_C4R3M3 => S-adenosyl-L-homocysteine + Protein C-terminal S-farnesyl-L-cysteine methyl ester in the cytoplasm. S-Adenosyl-L-methionine:protein-C-terminal-S-farnesyl-L-cysteine O-methyltransferase (No1), encoded by PAS_chr3_0130.
- S-adenosyl-L-methionine + L-lysine-[histone] => pmet_r_4193 in the nucleus. S-Adenosyl-L-methionine:histone-L-lysine N6-methyltransferase (arm), encoded by PAS_chr2-2_0364 or PAS_chr3_1133 or PAS_chr1-4_0287.
- pmet_r_4193 [nucleus] + 1.3623e-06 prot_C4R218 [cytoplasm] => H+ [nucleus] + S-adenosyl-L-homocysteine [nucleus] + N6-methyl-L-lysine-[histone] [nucleus]. S-Adenosyl-L-methionine:histone-L-lysine N6-methyltransferase (No1), encoded by PAS_chr2-2_0364.
- H+ + S-adenosyl-L-homocysteine + N6-methyl-L-lysine-[histone] => pmet_r_4193_REV in the nucleus. S-Adenosyl-L-methionine:histone-L-lysine N6-methyltransferase (reversible) (arm), encoded by PAS_chr2-2_0364 or PAS_chr3_1133 or PAS_chr1-4_0287.
- 0.0011111 prot_C4R218 [cytoplasm] + pmet_r_4193_REV [nucleus] => S-adenosyl-L-methionine [nucleus] + L-lysine-[histone] [nucleus]. S-Adenosyl-L-methionine:histone-L-lysine N6-methyltransferase (reversible) (No1), encoded by PAS_chr2-2_0364.
- 0.0011111 prot_C4R367 [cytoplasm] + pmet_r_4193_REV [nucleus] => S-adenosyl-L-methionine [nucleus] + L-lysine-[histone] [nucleus]. S-Adenosyl-L-methionine:histone-L-lysine N6-methyltransferase (reversible) (No2), encoded by PAS_chr3_1133.
- 0.0011111 prot_C4QY01 [cytoplasm] + pmet_r_4193_REV [nucleus] => S-adenosyl-L-methionine [nucleus] + L-lysine-[histone] [nucleus]. S-Adenosyl-L-methionine:histone-L-lysine N6-methyltransferase (reversible) (No3), encoded by PAS_chr1-4_0287.
- pmet_r_4193 [nucleus] + 1.3623e-06 prot_C4R367 [cytoplasm] => H+ [nucleus] + S-adenosyl-L-homocysteine [nucleus] + N6-methyl-L-lysine-[histone] [nucleus]. S-Adenosyl-L-methionine:histone-L-lysine N6-methyltransferase (No2), encoded by PAS_chr3_1133.
- pmet_r_4193 [nucleus] + 1.3623e-06 prot_C4QY01 [cytoplasm] => H+ [nucleus] + S-adenosyl-L-homocysteine [nucleus] + N6-methyl-L-lysine-[histone] [nucleus]. S-Adenosyl-L-methionine:histone-L-lysine N6-methyltransferase (No3), encoded by PAS_chr1-4_0287.
- 2 S-adenosyl-L-methionine [mitochondrion] + Protein N6-(octanoyl)lysine [mitochondrion] + 2 Sulfur donor [mitochondrion] + 5.2312e-08 prot_C4QYF2 [cytoplasm] => 2 L-methionine [mitochondrion] + Protein N6-(lipoyl)lysine [mitochondrion] + 2 5'-Deoxyadenosine [mitochondrion]. protein N6-(octanoyl)lysine:sulfur sulfurtransferase (No1), encoded by PAS_chr1-4_0425.
- L-methionine [mitochondrion] => L-methionine [cytoplasm]. methionine transport, encoded by PAS_chr1-1_0030 or PAS_chr1-1_0203.
- 2 L-methionine [mitochondrion] + Protein N6-(lipoyl)lysine [mitochondrion] + 2 5'-Deoxyadenosine [mitochondrion] + 5.2312e-08 prot_C4QYF2 [cytoplasm] => 2 S-adenosyl-L-methionine [mitochondrion] + Protein N6-(octanoyl)lysine [mitochondrion] + 2 Sulfur donor [mitochondrion]. protein N6-(octanoyl)lysine:sulfur sulfurtransferase (reversible) (No1), encoded by PAS_chr1-4_0425.
- octanoyl-ACP [mitochondrion] + 2 S-adenosyl-L-methionine [mitochondrion] + 2 Sulfur donor [mitochondrion] + 5.2312e-08 prot_C4QYF2 [cytoplasm] => 2 L-methionine [mitochondrion] + Lipoyl-[acp] [mitochondrion] + 2 5'-Deoxyadenosine [mitochondrion]. octanoyl-[acp]:sulfur sulfurtransferase (No1), encoded by PAS_chr1-4_0425.
- 2 L-methionine [mitochondrion] + Lipoyl-[acp] [mitochondrion] + 2 5'-Deoxyadenosine [mitochondrion] + 5.2312e-08 prot_C4QYF2 [cytoplasm] => octanoyl-ACP [mitochondrion] + 2 S-adenosyl-L-methionine [mitochondrion] + 2 Sulfur donor [mitochondrion]. octanoyl-[acp]:sulfur sulfurtransferase (reversible) (No1), encoded by PAS_chr1-4_0425.
- octanoyl-ACP [mitochondrion] + Apoprotein [mitochondrion] + 0.0013889 prot_C4QWJ0 [cytoplasm] => ACP1 [mitochondrion] + Protein N6-(octanoyl)lysine [mitochondrion]. octanoyl-[acp]:protein N6-octanoyltransferase (No1), encoded by PAS_chr1-1_0243.
- ACP1 [mitochondrion] + Protein N6-(octanoyl)lysine [mitochondrion] + 0.0013889 prot_C4QWJ0 [cytoplasm] => octanoyl-ACP [mitochondrion] + Apoprotein [mitochondrion]. octanoyl-[acp]:protein N6-octanoyltransferase (reversible) (No1), encoded by PAS_chr1-1_0243.
- Apoprotein [mitochondrion] + Lipoyl-[acp] [mitochondrion] + 0.0013889 prot_C4QWJ0 [cytoplasm] => ACP1 [mitochondrion] + Protein N6-(lipoyl)lysine [mitochondrion]. lipoyl-[acp]:protein N6-lipoyltransferase (No1), encoded by PAS_chr1-1_0243.
- ACP1 [mitochondrion] + Protein N6-(lipoyl)lysine [mitochondrion] + 0.0013889 prot_C4QWJ0 [cytoplasm] => Apoprotein [mitochondrion] + Lipoyl-[acp] [mitochondrion]. lipoyl-[acp]:protein N6-lipoyltransferase (reversible) (No1), encoded by PAS_chr1-1_0243.
- H+ [vacuole] + Ala-Gly [vacuole] => H+ [cytoplasm] + Ala-Gly [cytoplasm]. L-alanylglycine transport via proton antiport (reversible), no gene assigned. NOTES: added after the Biolog update (PR #149); seed:rxn12625;Ala-Gly_N Source
- H+ [cytoplasm] + Ala-Gly [cytoplasm] => H+ [vacuole] + Ala-Gly [vacuole]. L-alanylglycine transport via proton antiport, no gene assigned. NOTES: added after the Biolog update (PR #149); seed:rxn12625;Ala-Gly_N Source
- H+ [cytoplasm] + Ala-Gly [cytoplasm] => H+ [extracellular] + Ala-Gly [extracellular]. L-alanylglycine transport via proton antiport (reversible), encoded by PAS_chr1-1_0287. NOTES: added after the Biolog update (PR #149); seed:rxn12625;Ala-Gly_N Source
- H+ [extracellular] + Ala-Gly [extracellular] => H+ [cytoplasm] + Ala-Gly [cytoplasm]. L-alanylglycine transport via proton antiport, encoded by PAS_chr1-1_0287. NOTES: added after the Biolog update (PR #149); seed:rxn12625;Ala-Gly_N Source
- L-alanine [mitochondrion] + (sulfur carrier)-SH [mitochondrion] + 1.8519e-05 prot_C4R3C8 [cytoplasm] => (sulfur carrier)-H [mitochondrion] + L-cysteine [mitochondrion]. L-cysteine:sulfur-acceptor sulfurtransferase (reversible) (No1), encoded by PAS_chr3_0037.
- H+ + 3-oxopropanoate => acetaldehyde + CO2 in the cytoplasm. 3-oxopropanoate carboxy-lyase (EC 4.1.1.-, 4.2.1.155), no gene assigned. NOTES: metabolites observed in metabolomics data (PR #156)
- acetaldehyde [cytoplasm] => acetaldehyde [mitochondrion]. acetaldehyde transport (reversible), no gene assigned.
- acetaldehyde [mitochondrion] => acetaldehyde [cytoplasm]. acetaldehyde transport, no gene assigned.
- acetaldehyde [cytoplasm] => acetaldehyde [extracellular]. acetaldehyde transport (reversible), no gene assigned.
- acetaldehyde [extracellular] => acetaldehyde [cytoplasm]. acetaldehyde transport, no gene assigned.
- CoA + NAD + 3-oxopropanoate + 2.2046e-05 prot_C4R7Z7 => acetyl-CoA + CO2 + NADH in the cytoplasm. 3-Oxopropanoate:NAD+ oxidoreductase (decarboxylating, CoA-acetylating) (No1), encoded by PAS_chr4_0470.
- CoA + NADP(+) + 3-oxopropanoate + 2.2046e-05 prot_C4R7Z7 => acetyl-CoA + CO2 + NADPH in the cytoplasm. 3-Oxopropanoate:NADP+ oxidoreductase (decarboxylating, CoA-acetylating) (No1), encoded by PAS_chr4_0470.
- H+ [cytoplasm] + 3-oxalomalate(3-) [cytoplasm] => H+ [extracellular] + 3-oxalomalate(3-) [extracellular]. 3-Oxalomalate transport via proton symport (reversible), no gene assigned. NOTES: added after the Biolog update (PR #149); seed:rxn12545;3-oxalomalate(3-)_C Source
- H+ [extracellular] + 3-oxalomalate(3-) [extracellular] => H+ [cytoplasm] + 3-oxalomalate(3-) [cytoplasm]. 3-Oxalomalate transport via proton symport, no gene assigned. NOTES: added after the Biolog update (PR #149); seed:rxn12545;3-oxalomalate(3-)_C Source
- phosphate + D-Serine => H2O + O-phosphonatooxy-D-serine(2-) in the cytoplasm. D-O-Phosphoserine phosphohydrolase (reversible) (EC 3.1.3.3), no gene assigned. NOTES: added after the Biolog update (PR #149); rhea:24873;O-phosphonatooxy-D-serine(2-)_P Source
- H2O + O-phosphonatooxy-D-serine(2-) => phosphate + D-Serine in the cytoplasm. D-O-Phosphoserine phosphohydrolase (EC 3.1.3.3), no gene assigned. NOTES: added after the Biolog update (PR #149); rhea:24873;O-phosphonatooxy-D-serine(2-)_P Source